EMBL GEMs Bartonella bacilliformis KC583 KC583 ATCC 35685, a genome-scale metabolic model of Bartonella bacilliformis KC583 KC583 ATCC 35685: subsystems with one or two reactions
The model file names no subsystems; reactions are grouped by the subsystem or pathway that their identifiers have in BiGG, VMH, KEGG or MetaCyc, so a group may be only a fragment of its pathway.

Benzoate degradation
- CoA + 3-Oxoadipyl-CoA → Acetyl-CoA + Succinyl-CoA in the cytosol. 3-oxoadipyl-CoA thiolase (EC 2.3.1.174), no gene assigned.

Pyruvate metabolism
- Acetate + ATP + CoA → Acetyl-CoA + AMP + Diphosphate in the cytosol. Acetyl-CoA synthetase (EC 6.2.1.1), encoded by acs [WP_005765854_1].
- Ethanol + NAD+ ⇌ Acetaldehyde + H+ + NADH in the cytosol. Alcohol dehydrogenase (ethanol) (EC 1.1.1.71), no gene assigned.

Nucleotide Metabolism
- AMP + Inorganic triphosphate ⇌ ADP + Diphosphate in the cytosol. Adenylate kinase (Inorganic triphosphate) (EC 2.7.4.3), encoded by BARBAKC583_RS03495 [WP_005766958_1].
- ATP + Ammonium + UTP → ADP + CTP + 2 H+ + Phosphate in the cytosol. CTP synthase  NH3 (EC 6.3.4.2), encoded by BARBAKC583_RS02550 [WP_005766653_1].

Nucleotides
- DAMP + DATP ⇌ 2 DADP in the cytosol. Adenylate kinase (d form), encoded by BARBAKC583_RS03495 [WP_005766958_1].

Coenzymes and prosthetic groups
- 5-amino-1-(5-phospho-D-ribosyl)imidazole + H2O → 4-Amino-5-hydroxymethyl-2-methylpyrimidine + Glycolaldehyde + 0.5 O2 + Phosphate in the cytosol. 4 amino 5 hydroxymethyl 2 methylpyrimidine synthetase, encoded by thiC [WP_005766492_1].

Purine metabolism (De novo)
- 5-amino-1-(5-phospho-D-ribosyl)imidazole + ATP + CO2 + H2O → 5-amino-1-(5-phospho-D-ribosyl)imidazole-4-carboxylate + ADP + 2 H+ + Phosphate in the cytosol. Phosphoribosylaminoimidazole carboxylase  ATP dependent, encoded by BARBAKC583_RS01015 [WP_005766040_1] and purE [WP_005766045_1].

TCA cycle
- NAD+ + Dihydrolipoamide → H+ + NADH + Lipoamide in the cytosol. Pyruvate dehydrogenase (dihydrolipoamide dehydrogenase) reversible (EC 1.8.1.4), encoded by lpdA [WP_005765717_1].
- 2-Oxoglutarate + H+ + Lipoamide ⇌ CO2 + S Succinyldihydrolipoamide in the cytosol. Oxoglutarate dehydrogenase (lipoamide) (EC 1.2.4.2), encoded by BARBAKC583_RS00135 [WP_005765715_1].

Purine metabolism
- Allantoin [extracellular space] + H+ [extracellular space] ⇌ Allantoin [cytosol] + H+ [cytosol]. Allantoin transport in via proton symport, no gene assigned.
- ATP + Deoxyguanosine → ADP + DGMP + H+ in the cytosol. Deoxyguanosine kinase (EC 2.7.1.113, 2.7.1.145, 2.7.1.74), no gene assigned.

Cellulose Metabolism
- Phosphate + Cellobiose ⇌ D-Glucose 1-phosphate + D-Glucose in the cytosol. Cellobiose phosphorylase (EC 2.4.1.20), encoded by BARBAKC583_RS06355 [WP_035453288_1].

Pyrimidine metabolism
- DCMP + H+ + H2O ⇌ DUMP + Ammonium in the cytosol. DCMP deaminase (EC 3.5.4.12), no gene assigned.

Phenylacetyl-CoA pathway
- CoA + 2 H2O + 1,2-Dihydroxy-1,2-dihydrophenylacetyl-CoA → (3S)-3-Hydroxyadipyl-CoA + Acetyl-CoA + H+ + H2 in the cytosol. 1,2-Dihydroxy-1,2-dihydrophenylacetyl-CoA Hydratase/Isomerase/Ketothiolase complex, no gene assigned.

Riboflavin metabolism
- GTP + 3 H2O → Formate + 2 H+ + Diphosphate + 2 5 Diamino 6 hydroxy 4 5 phosphoribosylamino pyrimidine in the cytosol. GTP cyclohydrolase II, encoded by ribB [WP_005766407_1].
- H+ + H2O + 2 5 Diamino 6 hydroxy 4 5 phosphoribosylamino pyrimidine → 5-Amino-6-(5'-phosphoribosylamino)uracil + Ammonium in the cytosol. Diaminohydroxyphosphoribosylaminopyrimidine deaminase, encoded by ribD [WP_005766837_1].

Fructose and mannose metabolism
- D-Fructose 1-phosphate ⇌ Dihydroxyacetone phosphate + D-Glyceraldehyde in the cytosol. D Fructose 1 phosphate D glyceraldehyde 3 phosphate lyase (EC 4.1.2.13), no gene assigned.

Phosphate and sulfur
- Methanesulfonate + O2 + Flavin mononucleotide reduced → Formaldehyde + FMN + H+ + H2O + Sulfite in the cytosol. FmnRD dependent monooxygenase  methanesulfonate, no gene assigned.

Energy Metabolism
- 2 Fe3+ [extracellular space] + Ubiquinol [cytosol] → 2 Fe2+ [extracellular space] + 2 H+ [extracellular space] + Ubiquinone [cytosol]. Quinon:iron(III) oxidoreductase, no gene assigned.
- FADH2 + 2 NAD+ + Ferredoxin (reduced form 4:2) ⇌ FAD + 2 NADH + Ferredoxin (oxidized form 4:2) in the cytosol. NAD:FAD oxidoreductase, no gene assigned.

Membrane bioenergetics
- FMN + H+ + NADPH → NADP+ + Flavin mononucleotide reduced in the cytosol. FMN reductase  NADPH dependent, encoded by BARBAKC583_RS02760 [WP_005766723_1].

Galactose metabolism
- Alpha-D-Galactose 1-phosphate + H+ + UTP ⇌ Diphosphate + UDPgalactose in the cytosol. Galactose 1 phosphate uridylyltransferase (EC 2.7.7.64), no gene assigned.

Glycine, serine and threonine metabolism
- Glycine + H+ + Lipoylprotein → CO2 + S Aminomethyldihydrolipoylprotein in the cytosol. Glycine-cleavage complex (EC 1.4.4.2), encoded by gcvP [WP_005767676_1].

One carbon pool by folate
- 5,6,7,8-Tetrahydrofolate + S Aminomethyldihydrolipoylprotein → 5,10-Methylenetetrahydrofolate + Ammonium + Dihydrolipolprotein in the cytosol. Glycine cleavage complex (EC 2.1.2.10), no gene assigned.

DGLU transport
- H+ [extracellular space] + D-Glutamate [extracellular space] → D-Glutamate [cytosol] + H+ [cytosol]. D glutamate transport in via proton symport, no gene assigned.

Glyoxylate and dicarboxylate metabolism
- Glyoxylate + H2O + NAD+ → 2 H+ + NADH + Oxalate in the cytosol. Glyoxylate oxidase, no gene assigned.

Methylglyoxal Metabolism
- H2O + (R)-S-Lactoylglutathione → Reduced glutathione + H+ + D-Lactate in the cytosol. Hydroxyacylglutathione hydrolase (EC 3.1.2.6), encoded by BARBAKC583_RS04780 [WP_005767496_1].
- Dihydroxyacetone phosphate → Methylglyoxal + Phosphate in the cytosol. Methylglyoxal synthase (EC 4.2.3.3), spontaneous (no gene).

Calvin cycle/Pentose phosphate pathway
- (R)-S-Lactoylglutathione ⇌ Reduced glutathione + Methylglyoxal in the cytosol. Glyoxalase I; Ni-dependent (EC 4.4.1.5), no gene assigned.

Glutathione metabolism
- Reduced glutathione + H2O → Cys-Gly + L-Glutamate in the cytosol. Glutathione hydralase (periplasmic) (EC 3.4.19, 3.4.19.13), no gene assigned.

Hydrogen production
- H2 + NADP+ → H+ + NADPH in the cytosol. Bidirectional [NiFe] Hydrogenase (EC 1.12.1.5), no gene assigned.

Butanoate metabolism
- CO2 + H2O ⇌ H+ + Bicarbonate in the cytosol. HCO3 equilibration reaction (EC 4.2.1.1), encoded by BARBAKC583_RS00340 [WP_005765797_1] (can also be spontaneous).

Central Metabolism
- Myo-Inositol + NAD+ → H+ + NADH + 2-Inosose in the cytosol. Inositol 2-dehydrogenase (EC 1.1.1.18), encoded by BARBAKC583_RS04965 [WP_005767566_1].
- ATP + Phosphate + Pyruvate → AMP + H+ + Phosphoenolpyruvate + Diphosphate in the cytosol. Pyruvate,phosphate dikinase. (EC 2.7.9.1), encoded by ppdK [WP_005766446_1].

Carbohydrates and related molecules
- ATP + 2-Inosose → ADP + Dihydroxyacetone phosphate + 2 H+ + Malonate semialdehyde in the cytosol. Inositol catabolic reactions  lumped, no gene assigned.
- 2-Methylcitrate ⇌ Methylisocitrate in the cytosol. Methyl cis aconitase, no gene assigned.

Channel-type facilitator
- Potassium [cytosol] + H+ [extracellular space] → H+ [cytosol] + Potassium [extracellular space]. Potassium transport out via proton antiport, encoded by BARBAKC583_RS00160 [WP_005765733_1] or BARBAKC583_RS00180 [WP_005765740_1] or mnhG [WP_005765741_1] or BARBAKC583_RS00170 [WP_011807240_1].

Polyprenyl Metabolism
- 2-C-methyl-D-erythritol 2,4-cyclodiphosphate + H+ → 1-hydroxy-2-methyl-2-(E)-butenyl 4-diphosphate + H2O in the cytosol. 2C-methyl-D-erythritol 2,4 cyclodiphosphate dehydratase, encoded by ispG [WP_005765881_1].

Inositol phosphate metabolism
- D-Glucose 6-phosphate → 1D-myo-Inositol 1-phosphate in the cytosol. Myo Inositol 1 phosphate synthase (EC 5.5.1.4), no gene assigned.

Inositol Metabolism
- CoA + Malonate semialdehyde + NAD+ → Acetyl-CoA + CO2 + NADH in the cytosol. Methylmalonate-semialdehyde dehydrogenase (malonic semialdehyde) (EC 1.2.1.27), no gene assigned.

Sulfur metabolism
- 3 H2O + 3 NADP+ + Methanethiol ⇌ 4 H+ + Methanesulfonate + 3 NADPH in the cytosol. Metanesulfonate reductase  NADPH2 (EC 1.8.2.2), no gene assigned.
- 8 H+ + Sulfite + 3 Ferredoxin (reduced form 4:2) → 3 H2O + Hydrogen sulfide + 3 Ferredoxin (oxidized form 4:2) in the cytosol. Sulfite reductase (ferredoxin dependent), no gene assigned.

NAD Metabolism
- ATP + Deamino-NAD+ + L-Glutamine + H2O → AMP + L-Glutamate + H+ + NAD+ + Diphosphate in the cytosol. Nicotinate-mononucleotide adenylyltransferase (EC 6.3.5.1), encoded by BARBAKC583_RS02925 [WP_005766787_1].

Biomass and maintenance functions
- ATP + H2O → ADP + H+ + Phosphate in the cytosol. Nucleoside-triphosphatase (ATP) (EC 3.6.4.9), encoded by ftsH [WP_005765977_1] or dnaK [WP_005768116_1].
- ATP + H2O → ADP + H+ + Phosphate in the cytosol. ATP maintenance requirement (EC 3.6.1.15, 3.6.1.3, 3.6.1.5), spontaneous (no gene).

Valine, leucine and isoleucine degradation
- 4-Methyl-2-oxopentanoate + CoA + NAD+ → CO2 + NADH + Isovaleryl-CoA in the cytosol. 2-oxoisovalerate dehydrogenase (acylating; 4-methyl-2-oxopentaoate) (EC 1.2.1.25), no gene assigned.

Folate biosynthesis
- Chorismate + Ammonium → 4-amino-4-deoxychorismate + H2O in the cytosol. PABB (EC 2.6.1.85), no gene assigned.

Phenylalanine metabolism
- H2 + O2 + Phenylacetyl-CoA → 1,2-Dihydroxy-1,2-dihydrophenylacetyl-CoA in the cytosol. Phenylacetyl-CoA oxygenase/reductase, no gene assigned.

Nucleotides and nucleic acids
- ATP + N2-Formyl-N1-(5-phospho-D-ribosyl)glycinamide + L-Glutamine + H2O → ADP + 2-(Formamido)-N1-(5-phospho-D-ribosyl)acetamidine + L-Glutamate + 2 H+ + Phosphate in the cytosol. Phosphoribosylformylglycinamidine synthase (EC 6.3.5.3), encoded by purS [WP_005767262_1] and purQ [WP_005767264_1] and purL [WP_005767266_1].

Histidine metabolism
- ATP + Alpha-D-Ribose 5-phosphate ⇌ AMP + H+ + 5-Phospho-alpha-D-ribose 1-diphosphate in the cytosol. Phosphoribosylpyrophosphate synthetase (EC 2.7.6.1), encoded by BARBAKC583_RS04820 [WP_005767518_1].

Vitamin B6 metabolism
- O2 + Pyridoxine → Hydrogen peroxide + Pyridoxal in the cytosol. Pyridoxine oxidase (EC 1.4.3.5), encoded by pdxH [WP_005766401_1].

Pyridoxine Metabolism
- 2 Hydrogen peroxide + Pyridoxamine → 2 H2O + Ammonium + 0.5 O2 + Pyridoxal in the cytosol. Pyridoxal oxidase (EC 1.4.3.5), encoded by pdxH [WP_005766401_1].

Pentose and glucuronate interconversions
- H+ [extracellular space] + Ribitol [extracellular space] → H+ [cytosol] + Ribitol [cytosol]. Ribitol transport in via proton symporter, no gene assigned.
- NAD+ + Ribitol ⇌ H+ + NADH + D-Ribulose in the cytosol. Ribitol dehydrogenase (EC 1.1.1.56), no gene assigned.

Cofactor and Prosthetic Group Metabolism
- Hydrogen peroxide + Reduced thioredoxin → 2 H2O + Oxidized thioredoxin in the cytosol. Hydrogen peroxide reductase (thioredoxin) (EC 1.11.1.16), encoded by BARBAKC583_RS03930 [WP_005767112_1] and trxA [WP_005768168_1].

Glycine, serine, alanine, and threonine metabolism
- L-Allo-threonine → Acetaldehyde + Glycine in the cytosol. L-allo-Threonine Aldolase (EC 4.1.2.5), encoded by glyA [WP_005766834_1].
- L-Threonine → Acetaldehyde + Glycine in the cytosol. Threonine aldolase (EC 4.1.2.5), encoded by glyA [WP_005766834_1].

ATP-driven transport
- ATP [cytosol] + H2O [cytosol] + L-Threonine [extracellular space] → ADP [cytosol] + H+ [cytosol] + Phosphate [cytosol] + L-Threonine [cytosol]. L-threonine transport via ABC system, no gene assigned.

Thiamine metabolism
- H2O + Thiamin → 4-Amino-5-hydroxymethyl-2-methylpyrimidine + 4-Methyl-5-(2-hydroxyethyl)-thiazole + H+ in the cytosol. Thiaminase (EC 3.5.99.2), no gene assigned.